Cell wall organisation > lignin > monolignol conjugation and polymerization > lignin peroxidase
Lotus japonicus, MapMan bin assignment (MapMan store resource 543)

Identifier: 21.6.2.3
Parent bin: Cell wall organisation > lignin > monolignol conjugation and polymerization

Genes assigned to this bin (2):
- lotjagi2g1v0386600
- lotjagi4g1v0121800
